Organism: Acinetobacter silvestris. Proteins placed by automatic annotation (unreviewed entries).

Member: carnitine monooxygenase (EC 1.14.13.239). Genes: B9T28_13095 (A0A1Y3CBW1)
  (R)-carnitine + NADPH + O2 + H(+) = (3R)-3-hydroxy-4-oxobutanoate + trimethylamine + NADP(+) + H2O [RHEA:55368]
  (R)-carnitine + NADH + O2 + H(+) = (3R)-3-hydroxy-4-oxobutanoate + trimethylamine + NAD(+) + H2O [RHEA:55396]
Member: carnitine monooxygenase (EC 1.14.13.239). Genes: B9T28_13105 (A0A1Y3CC32)
  (R)-carnitine + NADH + O2 + H(+) = (3R)-3-hydroxy-4-oxobutanoate + trimethylamine + NAD(+) + H2O [RHEA:55396]
  (R)-carnitine + NADPH + O2 + H(+) = (3R)-3-hydroxy-4-oxobutanoate + trimethylamine + NADP(+) + H2O [RHEA:55368]

Pathway: carnitine metabolism (amine and polyamine metabolism) in Acinetobacter silvestris.
